Organism: Billgrantia tianxiuensis. Proteins placed by automatic annotation (unreviewed entries).

Member: acyl phosphate:glycerol-3-phosphate acyltransferase (EC 2.3.1.275). Genes: plsY (EKK97_05735, A0A6I6SN70)
  an acyl phosphate + sn-glycerol 3-phosphate = a 1-acyl-sn-glycero-3-phosphate + phosphate [RHEA:34075]

Pathway: phospholipid metabolism (lipid metabolism) in Billgrantia tianxiuensis.
